A KEGG organism pathway
Organism: Lignipirellula cremea (Prokaryotes > Bacteria > Planctomycetota > Lignipirellula)
Genes are placed on KEGG's reference pathway by orthology. The organism may not use every step.

## Reactions
  L-Tyrosine <=> 3-(4-Hydroxyphenyl)pyruvate. L-Tyrosine + 2-Oxoglutarate <=> 3-(4-Hydroxyphenyl)pyruvate + L-Glutamate (R00734, EC 2.6.1.1, 2.6.1.9). Catalysed by aspartate aminotransferase: Pla8534_21210; aspartate aminotransferase: aspC_1 (Pla8534_06090); histidinol-phosphate aminotransferase: hisC (Pla8534_34590).
  2,4-Dihydroxyhept-2-enedioate => Succinate semialdehyde. Succinate semialdehyde + Pyruvate <=> 2,4-Dihydroxyhept-2-enedioate (R01647, EC 4.1.2.52). Catalysed by 4-hydroxy-2-oxoheptanedioate aldolase: hpcH_2 (Pla8534_34120), rhmA (Pla8534_45980).
  Succinate semialdehyde => Succinate. Succinate semialdehyde + NAD+ + H2O <=> Succinate + NADH + H+ (R00713, EC 1.2.1.16). Catalysed by succinate-semialdehyde dehydrogenase / glutarate-semialdehyde dehydrogenase: gabD_1 (Pla8534_09360).
  Succinate semialdehyde => Succinate. Succinate semialdehyde + NADP+ + H2O <=> Succinate + NADPH + H+ (R00714, EC 1.2.1.16, 1.2.1.79). Catalysed by succinate-semialdehyde dehydrogenase / glutarate-semialdehyde dehydrogenase: gabD_1.

This pathway is Tyrosine metabolism - Lignipirellula cremea.
KEGG pathway lcre00350
Class: Metabolism > Amino acid metabolism
